One subsystem of Exophiala_mesophila_CCFEE_6314_GCA_004011775.1-O--117.44078788644684 (zoey-rw/soil_microbe_GEMs), a genome-scale metabolic model of Exophiala mesophila: 19 reactions and 20 genes.
The model file names no subsystems; reactions are grouped by the subsystem or pathway that their identifiers have in BiGG, VMH, KEGG or MetaCyc, so a group may be only a fragment of its pathway.

1. L-Tyrosine:tRNA(Tyr) ligase (AMP-forming) (6.1.1.1)
   ATP(4-) + TRNA(Tyr) + L-tyrosine zwitterion => AMP(2-) + diphosphate(3-) + Tyr-tRNA(Tyr)  (cytosol)
   Genes: RVX74395.1 or RVX68475.1

2. L-Methionine:tRNAMet ligase (AMP-forming) (6.1.1.10)
   ATP(4-) + L-methionine zwitterion + TRNA(Met) => AMP(2-) + Met-tRNA(Met) + diphosphate(3-)  (cytosol)
   Genes: RVX72740.1

3. L-Serine:tRNA(Ser) ligase (AMP-forming) (6.1.1.11)
   ATP(4-) + L-serine zwitterion + TRNA(Ser) => AMP(2-) + diphosphate(3-) + Ser-tRNA(Ser)  (cytosol)
   Genes: RVX69505.1

4. L-Aspartate:tRNA(Asp) ligase (AMP-forming) (6.1.1.12|6.1.1.23)
   L-aspartate + ATP(4-) + TRNA(Asp) => AMP(2-) + Asp-tRNA(Asp) + diphosphate(3-)  (cytosol)
   Genes: RVX72493.1

5. glycine:tRNA(Gly) ligase (AMP-forming) (6.1.1.14)
   ATP(4-) + glycine zwitterion + TRNA(Gly) => AMP(2-) + Gly-tRNA(Gly) + diphosphate(3-)  (cytosol)
   Genes: RVX71137.1

6. L-proline:tRNA(Pro) ligase (AMP-forming) (6.1.1.15)
   ATP(4-) + L-proline zwitterion + TRNA(Pro) => AMP(2-) + diphosphate(3-) + Pro-tRNA(Pro)  (cytosol)
   Genes: RVX75067.1

7. L-Cysteine:tRNA(Cys) ligase (AMP-forming) (6.1.1.16)
   ATP(4-) + L-cysteine zwitterion + TRNA(Cys) => AMP(2-) + Cys-tRNA(Cys) + diphosphate(3-)  (cytosol)
   Genes: RVX69394.1

8. L-Glutamine:tRNA(Gln) ligase (AMP-forming) (6.1.1.18)
   ATP(4-) + L-glutamine zwitterion + TRNA(Gln) => AMP(2-) + Gln-tRNA(Gln) + diphosphate(3-)  (cytosol)
   Genes: RVX75889.1

9. L-Arginine:tRNA(Arg) ligase (AMP-forming) (6.1.1.19)
   L-argininium + ATP(4-) + TRNA(Arg) => AMP(2-) + Arg-tRNA(Arg) + diphosphate(3-)  (cytosol)
   Genes: RVX70458.1

10. L-Tryptophan -tRNA(Trp) ligase (AMP-forming) (6.1.1.2)
   ATP(4-) + TRNA(Trp) + L-tryptophan zwitterion => AMP(2-) + diphosphate(3-) + Trp-tRNA(Trp)  (cytosol)
   Genes: RVX75566.1

11. L-Phenylalanine:tRNA(Ala) ligase (AMP-forming) (6.1.1.20)
   ATP(4-) + L-phenylalanine zwitterion + TRNA(Phe) => AMP(2-) + Phe-tRNA(Phe) + diphosphate(3-)  (cytosol)
   Genes: RVX70592.1

12. L-Histidine:tRNA(His) ligase (AMP-forming) (6.1.1.21)
   ATP(4-) + L-histidine zwitterion + TRNA(His) => AMP(2-) + His-tRNA(His) + diphosphate(3-)  (cytosol)
   Genes: RVX74656.1

13. L-Asparagine:tRNA(Asn) ligase (AMP-forming) (6.1.1.22)
   L-asparagine zwitterion + ATP(4-) + TRNA(Asn) => AMP(2-) + Asn-tRNA(Asn) + diphosphate(3-)  (cytosol)
   Genes: RVX66987.1

14. L-Threonine:tRNA(Thr) ligase (AMP-forming) (6.1.1.3)
   ATP(4-) + L-threonine zwitterion + TRNA(Thr) => AMP(2-) + diphosphate(3-) + Thr-tRNA(Thr)  (cytosol)
   Genes: RVX74944.1

15. L-Leucine:tRNA(Leu) ligase (AMP-forming) (6.1.1.4)
   ATP(4-) + L-leucine zwitterion + TRNA(Leu) => AMP(2-) + Leu-tRNA(Leu) + diphosphate(3-)  (cytosol)
   Genes: RVX68707.1

16. L-Isoleucine:tRNA(Ile) ligase (AMP-forming) (6.1.1.5)
   ATP(4-) + L-isoleucine zwitterion + TRNA(Ile) => AMP(2-) + Ile-tRNA(Ile) + diphosphate(3-)  (cytosol)
   Genes: RVX73483.1

17. L-lysine:tRNALys ligase (AMP-forming) (6.1.1.6)
   ATP(4-) + L-lysinium + TRNA(Lys) => AMP(2-) + Lys-tRNA(Lys) + diphosphate(3-)  (cytosol)
   Genes: RVX72516.1

18. L-Alanine:tRNA(Ala) ligase (AMP-forming) (6.1.1.7)
   L-alanine zwitterion + ATP(4-) + TRNA(Ala) => Ala-tRNA(Ala) + AMP(2-) + diphosphate(3-)  (cytosol)
   Genes: RVX74647.1

19. L-Valine:tRNAVal ligase (AMP-forming) (6.1.1.9)
   ATP(4-) + TRNA(Val) + L-valine zwitterion => AMP(2-) + diphosphate(3-) + Val-tRNA(Val)  (cytosol)
   Genes: RVX74661.1

Genes: RVX74395.1, RVX68475.1, RVX72740.1, RVX69505.1, RVX72493.1, RVX71137.1, RVX75067.1, RVX69394.1, RVX75889.1, RVX70458.1, RVX75566.1, RVX70592.1, RVX74656.1, RVX66987.1, RVX74944.1, RVX68707.1, RVX73483.1, RVX72516.1, RVX74647.1, RVX74661.1

Subsystem: Aminoacyl-tRNA biosynthesis